A KEGG organism pathway
Organism: Gasterosteus aculeatus (three-spined stickleback) (Eukaryotes > Animals > Fishes > other Teleostei)
Genes are placed on KEGG's reference pathway by orthology. The organism may not use every step.

[Reaction sequence 1]
1) trans,trans-Farnesyl diphosphate => Presqualene diphosphate. 2 trans,trans-Farnesyl diphosphate <=> Diphosphate + Presqualene diphosphate (R00702, EC 2.5.1.21). Catalysed by farnesyl-diphosphate farnesyltransferase: fdft1 (120807893).
2) Presqualene diphosphate => Squalene. Presqualene diphosphate + NADPH + H+ <=> Diphosphate + Squalene + NADP+ (R02872, EC 2.5.1.21). Catalysed by farnesyl-diphosphate farnesyltransferase: fdft1.
3) Squalene => (S)-2,3-Epoxysqualene. Squalene + Oxygen + [Reduced NADPH---hemoprotein reductase] <=> (S)-2,3-Epoxysqualene + [Oxidized NADPH---hemoprotein reductase] + H2O (R02874, EC 1.14.14.17). Catalysed by squalene monooxygenase: sqlea (120810464).
4) (S)-2,3-Epoxysqualene <=> Lanosterol (R03199, EC 5.4.99.7). Catalysed by lanosterol synthase: lss (120834092).
5) Lanosterol => 4,4-Dimethyl-5alpha-cholesta-8,14,24-trien-3beta-ol. Lanosterol + 3 [Reduced NADPH---hemoprotein reductase] + 3 Oxygen <=> 4,4-Dimethyl-5alpha-cholesta-8,14,24-trien-3beta-ol + Formate + 3 [Oxidized NADPH---hemoprotein reductase] + 4 H2O (R05640, EC 1.14.14.154). Catalysed by sterol 14alpha-demethylase: 120826698.
6) 4,4-Dimethyl-5alpha-cholesta-8,14,24-trien-3beta-ol => 14-Demethyllanosterol. 14-Demethyllanosterol + NADP+ <=> 4,4-Dimethyl-5alpha-cholesta-8,14,24-trien-3beta-ol + NADPH + H+ (R05639, EC 1.3.1.70). Catalysed by Delta14-sterol reductase: tm7sf2 (120823091); Delta14-sterol reductase (lamin-B receptor): lbr (120807821).
7) 14-Demethyllanosterol => 4alpha-Methylzymosterol-4-carboxylate. 14-Demethyllanosterol + 6 Ferrocytochrome b5 + 3 Oxygen + 6 H+ <=> 4alpha-Methylzymosterol-4-carboxylate + 6 Ferricytochrome b5 + 4 H2O (R07509, EC 1.14.18.9). Catalysed by methylsterol monooxygenase: msmo1 (120824998).
8) 4alpha-Methylzymosterol-4-carboxylate => 3-Keto-4-methylzymosterol. 4alpha-Methylzymosterol-4-carboxylate + NADP+ <=> 3-Keto-4-methylzymosterol + NADPH + H+ + CO2 (R07494, EC 1.1.1.170). Catalysed by sterol-4alpha-carboxylate 3-dehydrogenase (decarboxylating): nsdhl (120818015).
9) 3-Keto-4-methylzymosterol => 4alpha-Methylzymosterol. 3-Keto-4-methylzymosterol + NADPH + H+ <=> 4alpha-Methylzymosterol + NADP+ (R07495, EC 1.1.1.270). Catalysed by 17beta-estradiol 17-dehydrogenase / 3beta-hydroxysteroid 3-dehydrogenase: hsd17b7 (120816127).
10) 4alpha-Methylzymosterol => 4alpha-Carboxy-5alpha-cholesta-8,24-dien-3beta-ol. 4alpha-Methylzymosterol + 6 Ferrocytochrome b5 + 3 Oxygen + 6 H+ <=> 4alpha-Carboxy-5alpha-cholesta-8,24-dien-3beta-ol + 6 Ferricytochrome b5 + 4 H2O (R12403, EC 1.14.18.9). Catalysed by methylsterol monooxygenase: msmo1.
11) 4alpha-Carboxy-5alpha-cholesta-8,24-dien-3beta-ol => Zymosterone. 4alpha-Carboxy-5alpha-cholesta-8,24-dien-3beta-ol + NADP+ <=> Zymosterone + NADPH + H+ + CO2 (R12404, EC 1.1.1.170). Catalysed by sterol-4alpha-carboxylate 3-dehydrogenase (decarboxylating): nsdhl.
12) Zymosterone => Zymosterol. Zymosterone + NADPH + H+ <=> Zymosterol + NADP+ (R12405, EC 1.1.1.270). Catalysed by 17beta-estradiol 17-dehydrogenase / 3beta-hydroxysteroid 3-dehydrogenase: hsd17b7.
13) Zymosterol <=> 5alpha-Cholest-8-en-3beta-ol. Zymosterol + NADPH + H+ <=> 5alpha-Cholest-8-en-3beta-ol + NADP+ (R07498, EC 1.3.1.72). Catalysed by Delta24-sterol reductase: dhcr24 (120814877).
14) 5alpha-Cholest-8-en-3beta-ol => Lathosterol. Lathosterol <=> 5alpha-Cholest-8-en-3beta-ol (R03353, EC 5.3.3.5). Catalysed by cholestenol Delta-isomerase: 120829772.
15) Lathosterol => 7-Dehydrocholesterol. Lathosterol + 2 Ferrocytochrome b5 + Oxygen + 2 H+ <=> 7-Dehydrocholesterol + 2 Ferricytochrome b5 + 2 H2O (R07215, EC 1.14.19.20). Catalysed by Delta7-sterol 5-desaturase: 120809680, 120822803.
16) 7-Dehydrocholesterol => Cholesterol. Cholesterol + NAD+ <=> 7-Dehydrocholesterol + NADH + H+ (R01451, EC 1.3.1.21). Catalysed by 7-dehydrocholesterol reductase: dhcr7 (120810237). Alternatively: Cholesterol + NADP+ <=> 7-Dehydrocholesterol + NADPH + H+ (R01456, EC 1.3.1.21). Catalysed by 7-dehydrocholesterol reductase: dhcr7.

[Reaction sequence 2]
1) 7-Dehydrocholesterol => Vitamin D3. 7-Dehydrocholesterol + hn <=> Vitamin D3 (R03311). Non-enzymatic.
2) Vitamin D3 => Calcidiol. Calcidiol + [Oxidized NADPH---hemoprotein reductase] + H2O <=> Vitamin D3 + [Reduced NADPH---hemoprotein reductase] + Oxygen (R03611, EC 1.14.14.24). Catalysed by vitamin D 25-hydroxylase: 120807653.
3) Calcidiol => Calcitriol. Calcidiol + 2 Reduced adrenal ferredoxin + 2 H+ + Oxygen <=> Calcitriol + Oxidized adrenal ferredoxin + H2O (R03610, EC 1.14.15.18). Catalysed by calcidiol 1-monooxygenase (25-hydroxyvitamin D3 1alpha-hydroxylase): 120835315.

[Further reactions]
  Obtusifoliol => 4alpha-Methyl-5alpha-ergosta-8,14,24(28)-trien-3beta-ol. Obtusifoliol + 3 [Reduced NADPH---hemoprotein reductase] + 3 Oxygen <=> 4alpha-Methyl-5alpha-ergosta-8,14,24(28)-trien-3beta-ol + Formate + 3 [Oxidized NADPH---hemoprotein reductase] + 4 H2O (R05731, EC 1.14.14.154). Catalysed by sterol 14alpha-demethylase: 120826698.
  4alpha-Methyl-5alpha-ergosta-8,14,24(28)-trien-3beta-ol => 4alpha-Methylfecosterol. 4alpha-Methyl-5alpha-ergosta-8,14,24(28)-trien-3beta-ol + NADPH + H+ <=> 4alpha-Methylfecosterol + NADP+ (R07483, EC 1.3.1.70). Catalysed by Delta14-sterol reductase: tm7sf2.
  4alpha-Methylfecosterol <=> 24-Methylenelophenol (R07484, EC 5.3.3.5). Catalysed by cholestenol Delta-isomerase: 120829772.
  Delta7-Avenasterol => 5-Dehydroavenasterol. Delta7-Avenasterol + 2 Ferrocytochrome b5 + Oxygen + 2 H+ <=> 5-Dehydroavenasterol + 2 Ferricytochrome b5 + 2 H2O (R07486, EC 1.14.19.20). Catalysed by Delta7-sterol 5-desaturase: 120809680, 120822803.
  5-Dehydroavenasterol <=> Isofucosterol (R07487, EC 1.3.1.21). Catalysed by 7-dehydrocholesterol reductase: dhcr7.
  Isofucosterol => beta-Sitosterol. Isofucosterol + NADPH + H+ <=> beta-Sitosterol + NADP+ (R07488, EC 1.3.1.-). Catalysed by Delta24-sterol reductase: dhcr24.
  Episterol => 5-Dehydroepisterol. Episterol + 2 Ferrocytochrome b5 + Oxygen + 2 H+ <=> 5-Dehydroepisterol + 2 Ferricytochrome b5 + 2 H2O (R07491, EC 1.14.19.20). Catalysed by Delta7-sterol 5-desaturase: 120809680, 120822803.
  5-Dehydroepisterol <=> 24-Methylenecholesterol (R07492, EC 1.3.1.21). Catalysed by 7-dehydrocholesterol reductase: dhcr7.
  24-Methylenecholesterol => Campesterol. 24-Methylenecholesterol + NADPH + H+ <=> Campesterol + NADP+ (R07493, EC 1.3.1.-). Catalysed by Delta24-sterol reductase: dhcr24.
  Episterol => 5,7,24(28)-Ergostatrienol. Episterol + 2 Ferrocytochrome b5 + Oxygen + 2 H+ <=> 5,7,24(28)-Ergostatrienol + 2 Ferricytochrome b5 + 2 H2O (R07505). Catalysed by Delta7-sterol 5-desaturase: 120809680, 120822803.
  24-Methylenecholesterol => 24-epi-Campesterol. 24-Methylenecholesterol + NADPH + H+ <=> 24-epi-Campesterol + NADP+ (R11096, EC 1.3.1.-). Catalysed by Delta24-sterol reductase: dhcr24.
  Lanosterol <=> 24,25-Dihydrolanosterol. Lanosterol + NADPH + H+ <=> 24,25-Dihydrolanosterol + NADP+ (R03689, EC 1.3.1.72). Catalysed by Delta24-sterol reductase: dhcr24.
  Lanosterol => 4,4-Dimethyl-5alpha-cholesta-8,14,24-trien-3beta-ol. Lanosterol + 6 Reduced ferredoxin + 6 H+ + 3 Oxygen <=> 4,4-Dimethyl-5alpha-cholesta-8,14,24-trien-3beta-ol + Formate + 6 Oxidized ferredoxin + 4 H2O (R12323, EC 1.14.15.36). Catalysed by sterol 14alpha-demethylase: 120826698.
  14-Demethyllanosterol <=> 4,4-Dimethyl-5alpha-cholesta-8-en-3beta-ol. 14-Demethyllanosterol + NADPH + H+ <=> 4,4-Dimethyl-5alpha-cholesta-8-en-3beta-ol + NADP+ (R07499, EC 1.3.1.72). Catalysed by Delta24-sterol reductase: dhcr24.
  Zymosterol <=> 5alpha-Cholesta-7,24-dien-3beta-ol (R04804, EC 5.3.3.5). Catalysed by cholestenol Delta-isomerase: 120829772.
  7-Dehydrodesmosterol <=> 7-Dehydrocholesterol. 7-Dehydrodesmosterol + NADPH + H+ <=> 7-Dehydrocholesterol + NADP+ (R07507, EC 1.3.1.72). Catalysed by Delta24-sterol reductase: dhcr24.
  Lathosterol <=> 5alpha-Cholesta-7,24-dien-3beta-ol. Lathosterol + NADP+ <=> 5alpha-Cholesta-7,24-dien-3beta-ol + NADPH + H+ (R05703, EC 1.3.1.72). Catalysed by Delta24-sterol reductase: dhcr24.
  Cholesterol <=> Desmosterol. Cholesterol + NADP+ <=> Desmosterol + H+ + NADPH (R01457, EC 1.3.1.72). Catalysed by Delta24-sterol reductase: dhcr24.
  Cholesterol <=> Cholesterol ester. Acyl-CoA + Cholesterol <=> CoA + Cholesterol ester (R01461, EC 2.3.1.26). Catalysed by sterol O-acyltransferase: soat1 (120823793), soat2 (120834696).
  Cholesterol ester => Cholesterol. Cholesterol ester + H2O <=> Cholesterol + Fatty acid (R01462, EC 3.1.1.13). Catalysed by lysosomal acid lipase/cholesteryl ester hydrolase: lipf (120819654); bile salt-stimulated lipase: 120831890, 120832052.
  Calcidiol => Secalciferol. Calcidiol + 2 Reduced adrenal ferredoxin + 2 H+ + Oxygen <=> Secalciferol + 2 Oxidized adrenal ferredoxin + H2O (R09516, EC 1.14.15.16). Catalysed by vitamin D3 24-hydroxylase: 120835793.
  Calcitriol => Calcitetrol. Calcitriol + 2 Reduced adrenal ferredoxin + 2 H+ + Oxygen <=> Calcitetrol + 2 Oxidized adrenal ferredoxin + H2O (R09515, EC 1.14.15.16). Catalysed by vitamin D3 24-hydroxylase: 120835793.

The pathway described above: Steroid biosynthesis - Gasterosteus aculeatus (three-spined stickleback)
KEGG pathway gat00100
Class: Metabolism > Lipid metabolism

[Modules complete in this genome]
  Cholecalciferol biosynthesis (M00103)
  Cholesterol biosynthesis, FPP => cholesterol (M00101)
